# Other types of O-glycan biosynthesis - Gloeothece verrucosa
KEGG pathway cyj00514
Organism: Gloeothece verrucosa (Prokaryotes > Bacteria > Cyanobacteriota > Gloeothece)
Genes are placed on KEGG's reference pathway by orthology. The organism may not use every step.
Class: Metabolism > Glycan biosynthesis and metabolism

[Reactions]
Dolichyl phosphate D-mannose + [Protein]-L-serine <=> Dolichyl phosphate + G13027 (R07620, EC 2.4.1.109). Catalysed by dolichyl-phosphate-mannose-protein mannosyltransferase: Cyan7822_1378.
